# External stimuli response > gravity > sensing and signalling > signalling protein factor (LAZY)

Organism: Sorghum bicolor
Source: MapMan bin assignment (PLAZA 5.0)

Genes assigned to this bin (4):
- LOC8075806 (protein LAZY 1)
- LOC8079182 (uncharacterized LOC8079182)
- LOC8077060 (uncharacterized LOC8077060)
- LOC8080994 (uncharacterized LOC8080994)

Identifier: 26.3.1.2
Parent bin: External stimuli response > gravity > sensing and signalling
